RNA biosynthesis > transcriptional regulation > B3  transcription factor superfamily > transcription factor (ARF)
Oropetium thomaeum, MapMan bin assignment (PLAZA 5.0)

Identifier: 15.5.5.1
Parent bin: RNA biosynthesis > transcriptional regulation > B3  transcription factor superfamily

Genes assigned to this bin (25):
Ot_Chr9_g14774, Ot_Chr3_gn33794, Ot_Chr1_g11461, Ot_Chr6_g02038, Ot_Chr1_g24908, Ot_Chr10_g26581, Ot_Chr2_g16186, Ot_Chr2_g15589, Ot_Chr3_g11651, Ot_Chr1_gn31392, Ot_Chr6_g20823, Ot_Chr3_g17764, Ot_Chr1_g19850, Ot_Chr1_g14416, Ot_Chr6_g01981, Ot_Chr1_g14334, Ot_Chr5_g03550, Ot_Chr2_g16300, Ot_Chr10_gn30020, Ot_Chr1_g02810, Ot_Chr3_gn33686, Ot_Chr3_g12537, Ot_Chr6_g12124, Ot_Chr5_g03890, Ot_Chr2_g17235
